Pathway: Tryptophan metabolism - Tenacibaculum mesophilum
KEGG pathway tmp00380
Organism: Tenacibaculum mesophilum (Prokaryotes > Bacteria > Bacteroidota > Tenacibaculum)
Genes are placed on KEGG's reference pathway by orthology. The organism may not use every step.
Only part of this genome's gene assignments is listed here.
Class: Metabolism > Amino acid metabolism

Tryptophan metabolism, tryptophan => kynurenine => 2-aminomuconate (module M00038, partly present):
Step 1: L-Tryptophan => L-Formylkynurenine. L-Tryptophan + Oxygen <=> L-Formylkynurenine (R00678, EC 1.13.11.11). Catalysed by tryptophan 2,3-dioxygenase: F9Y86_08370.
Step 2: L-Formylkynurenine => L-Kynurenine. Reaction R01959.
Step 3: L-Kynurenine => 3-Hydroxy-L-kynurenine. L-Kynurenine + Oxygen + NADPH + H+ <=> 3-Hydroxy-L-kynurenine + NADP+ + H2O (R01960, EC 1.14.13.9). Catalysed by kynurenine 3-monooxygenase: F9Y86_12460.
Step 4: 3-Hydroxy-L-kynurenine => 3-Hydroxyanthranilate. 3-Hydroxy-L-kynurenine + H2O <=> 3-Hydroxyanthranilate + L-Alanine (R02668, EC 3.7.1.3). Catalysed by kynureninase: kynU (F9Y86_12450).
Step 5: 3-Hydroxyanthranilate => 2-Amino-3-carboxymuconate semialdehyde. 3-Hydroxyanthranilate + Oxygen <=> 2-Amino-3-carboxymuconate semialdehyde (R02665, EC 1.13.11.6). Catalysed by 3-hydroxyanthranilate 3,4-dioxygenase: F9Y86_12520.
Step 6: 2-Amino-3-carboxymuconate semialdehyde => 2-Aminomuconate semialdehyde. 2-Amino-3-carboxymuconate semialdehyde <=> 2-Aminomuconate semialdehyde + CO2 (R04323, EC 4.1.1.45). Catalysed by aminocarboxymuconate-semialdehyde decarboxylase: F9Y86_12525.
Step 7: 2-Aminomuconate semialdehyde => 2-Aminomuconate. 2-Aminomuconate semialdehyde + NAD+ + H2O <=> 2-Aminomuconate + H+ + NADH (R03889, EC 1.2.1.32). Catalysed by aminomuconate-semialdehyde/2-hydroxymuconate-6-semialdehyde dehydrogenase: F9Y86_12505.

Further reactions:
  5-Hydroxy-L-tryptophan => Serotonin. 5-Hydroxy-L-tryptophan <=> Serotonin + CO2 (R02701, EC 4.1.1.28). Catalysed by aromatic-L-amino-acid/L-tryptophan decarboxylase: F9Y86_00910.
  L-Tryptophan => Tryptamine. L-Tryptophan <=> Tryptamine + CO2 (R00685, EC 4.1.1.105, 4.1.1.28). Catalysed by aromatic-L-amino-acid/L-tryptophan decarboxylase: F9Y86_00910.
  3-Hydroxyanthranilate => Cinnavalininate. 2 3-Hydroxyanthranilate + 4 Oxygen <=> Cinnavalininate + 2 Superoxide + 2 Hydrogen peroxide + 2 H+ (R02670, EC 1.11.1.21). Catalysed by catalase-peroxidase: katG (F9Y86_04120), katG (F9Y86_08000).
  Indole-3-acetaldehyde => Indole-3-acetate. Indole-3-acetaldehyde + NAD+ + H2O <=> Indole-3-acetate + NADH + H+ (R02678, EC 1.2.1.3). Catalysed by aldehyde dehydrogenase (NAD+): F9Y86_05555.
  (Indol-3-yl)acetamide => Indole-3-acetate. (Indol-3-yl)acetamide + H2O <=> Indole-3-acetate + Ammonia (R03096, EC 3.5.1.4). Catalysed by amidase: F9Y86_02800.
  L-Formylkynurenine => Formylanthranilate. L-Formylkynurenine + H2O <=> Formylanthranilate + L-Alanine (R03936, EC 3.7.1.3). Catalysed by kynureninase: kynU.
  L-Kynurenine => Anthranilate. L-Kynurenine + H2O <=> Anthranilate + L-Alanine (R00987, EC 3.7.1.3). Catalysed by kynureninase: kynU.
  2-Oxoadipate => Glutaryl-CoA. 2-Oxoadipate + CoA + NAD+ <=> Glutaryl-CoA + CO2 + NADH + H+ (R01933, EC 1.2.1.-). Catalysed by dihydrolipoyl dehydrogenase: lpdA (F9Y86_10940), lpdA (F9Y86_13830); 2-oxoglutarate dehydrogenase E2 component (dihydrolipoamide succinyltransferase): F9Y86_02080, odhB (F9Y86_09150).
  Glutaryl-CoA => Crotonoyl-CoA. Glutaryl-CoA + Electron-transferring flavoprotein <=> Crotonoyl-CoA + Reduced electron-transferring flavoprotein + CO2 (R02488, EC 1.3.8.6). Catalysed by glutaryl-CoA dehydrogenase: F9Y86_07895.
  Acetoacetyl-CoA => Acetyl-CoA. 2 Acetyl-CoA <=> CoA + Acetoacetyl-CoA (R00238, EC 2.3.1.9). Catalysed by acetyl-CoA C-acetyltransferase: F9Y86_12345.
  2-Aminomuconate => gamma-Oxalocrotonate. 2-Aminomuconate + H2O <=> gamma-Oxalocrotonate + Ammonia (R03887, EC 3.5.99.5). Catalysed by 2-aminomuconate deaminase: F9Y86_12500.
  5-Hydroxykynurenine => 5-Hydroxykynurenamine. 5-Hydroxykynurenamine + CO2 <=> 5-Hydroxykynurenine (R04909, EC 4.1.1.28). Catalysed by aromatic-L-amino-acid/L-tryptophan decarboxylase: F9Y86_00910.
  5-Hydroxyindoleacetaldehyde => 5-Hydroxyindoleacetate. 5-Hydroxyindoleacetaldehyde + NAD+ + H2O <=> 5-Hydroxyindoleacetate + H+ + NADH (R04903, EC 1.2.1.3). Catalysed by aldehyde dehydrogenase (NAD+): F9Y86_05555.
